Cell cycle organisation > mitosis and meiosis > meiotic recombination > meiotic double strand break initiation > meiotic topoisomerase-VI complex > accessory component MIDGET
Solanum lycopersicum, MapMan bin assignment (PLAZA 5.0)

Identifier: 13.3.5.2.1.3
Parent bin: Cell cycle organisation > mitosis and meiosis > meiotic recombination > meiotic double strand break initiation > meiotic topoisomerase-VI complex

Genes assigned to this bin (1):
- LOC101256852 (DNA-binding protein BIN4)
